GMP biosynthesis in Vreelandella subterranea

Class: Purine metabolism. Proteins placed by automatic annotation (unreviewed entries).

Sub-pathway: GMP from XMP (L-Gln route)
Step 1 of 1: GMP synthase (glutamine-hydrolyzing) (EC 6.3.5.2). Genes: guaA (SAMN04487958_11394, A0A1H9WAK8)
  XMP + L-glutamine + ATP + H2O = GMP + L-glutamate + AMP + diphosphate + 2 H(+) [RHEA:11680]
